Oxidative phosphorylation in Campylobacter geochelonis

Class: Energy metabolism. Proteins placed by automatic annotation (unreviewed entries).

Member: cytochrome-c oxidase (EC 7.1.1.9). Genes: ccoN (ERS672216_01044, A0A128EJ66)
  4 Fe(II)-[cytochrome c] + O2 + 8 H(+)(in) = 4 Fe(III)-[cytochrome c] + 2 H2O + 4 H(+)(out) [RHEA:11436]
Other members. Genes: ccoP (ERS672216_01047, A0A128EFS7)
